L-valine biosynthesis in Hymenobacter gelipurpurascens

Class: Amino-acid biosynthesis. Proteins placed by automatic annotation (unreviewed entries).

Sub-pathway: L-valine from pyruvate
Step 1 of 4: acetolactate synthase (EC 2.2.1.6). Genes: SAMN06265337_0084 (A0A212T0M3), SAMN06265337_0085 (A0A212T0N9)
  2 pyruvate + H(+) = (2S)-2-acetolactate + CO2 [RHEA:25249]
Step 3 of 4: dihydroxy-acid dehydratase (EC 4.2.1.9). Genes: ilvD (SAMN06265337_0086, A0A212T0N3)
  (2R,3R)-2,3-dihydroxy-3-methylpentanoate = (S)-3-methyl-2-oxopentanoate + H2O [RHEA:27694]
  (2R)-2,3-dihydroxy-3-methylbutanoate = 3-methyl-2-oxobutanoate + H2O [RHEA:24809]
Step 4 of 4: branched-chain-amino-acid transaminase (EC 2.6.1.42). Genes: SAMN06265337_2605 (A0A212UA28)
  L-leucine + 2-oxoglutarate = 4-methyl-2-oxopentanoate + L-glutamate [RHEA:18321]
  L-valine + 2-oxoglutarate = 3-methyl-2-oxobutanoate + L-glutamate [RHEA:24813]
  L-isoleucine + 2-oxoglutarate = (S)-3-methyl-2-oxopentanoate + L-glutamate [RHEA:24801]
Step 4 of 4: branched-chain-amino-acid transaminase (EC 2.6.1.42). Genes: ilvE (SAMN06265337_0087, A0A212T0P9)
  L-isoleucine + 2-oxoglutarate = (S)-3-methyl-2-oxopentanoate + L-glutamate [RHEA:24801]
  L-valine + 2-oxoglutarate = 3-methyl-2-oxobutanoate + L-glutamate [RHEA:24813]
  L-leucine + 2-oxoglutarate = 4-methyl-2-oxopentanoate + L-glutamate [RHEA:18321]

Not placed at a step:
Other members. Genes: SAMN06265337_0083 (A0A212T0M9)
